A KEGG organism pathway
Organism: Neobacillus niacini (Prokaryotes > Bacteria > Bacilli > Neobacillus)
Derived from the reference map by orthology, which does not show that the pathway is active here.
Only part of this genome's gene assignments is listed here.

Reactions:
- L-Glutamate => L-Glutamyl 5-phosphate. ATP + L-Glutamate <=> ADP + L-Glutamyl 5-phosphate (R00239, EC 2.7.2.11). Catalysed by glutamate 5-kinase: proB (ACN6MT_17860).

Name of this pathway: Carbapenem biosynthesis - Neobacillus niacini
KEGG pathway nna00332
Class: Metabolism > Biosynthesis of other secondary metabolites
